Organism: Saccharum spontaneum
Source: MapMan bin assignment (PLAZA 5.0)

Genes assigned to this bin (5):
Sspon.01G0025850-1A, Sspon.01G0025850-2B, Sspon.01G0025850-3C, Sspon.02G0034720-1B, Sspon.02G0034720-2C

MapMan bin: Protein translocation > nucleus > nucleocytoplasmic transport > cargo receptor activities > import karyopherin (IMB3)
Identifier: 23.5.1.2.4
Parent bin: Protein translocation > nucleus > nucleocytoplasmic transport > cargo receptor activities
